Organism: Aedes aegypti. Proteins placed by automatic annotation (unreviewed entries).

Member. Genes: 5571461 (Q16WU6)
  sphinganine + octadecanoyl-CoA = N-(octadecanoyl)-sphinganine + CoA + H(+) [RHEA:36547]
Member. Genes: 5565442 (Q17NM2)
  N-(9Z-octadecenoyl)-sphing-4-enine + UDP-alpha-D-xylose = beta-D-xylosyl-(1<->1')-N-(9Z-octadecenoyl)-sphing-4-enine + UDP + H(+) [RHEA:70247]
  UDP-alpha-D-xylose + an N-acylsphing-4-enine = a beta-D-xylosyl-(1<->1')-N-acylsphing-4-enine + UDP + H(+) [RHEA:70243]

Pathway: sphingolipid metabolism (lipid metabolism) in Aedes aegypti.
